Organism: Marinobacter nanhaiticus D15-8W. Proteins placed by automatic annotation (unreviewed entries).

Sub-pathway: protoheme from protoporphyrin-IX
Step 1 of 1: protoporphyrin ferrochelatase (EC 4.98.1.1); coproporphyrin ferrochelatase (EC 4.99.1.9). Genes: hemH (J057_20810, N6WQM4)
  heme b + 2 H(+) = protoporphyrin IX + Fe(2+) [RHEA:22584]
  Fe-coproporphyrin III + 2 H(+) = coproporphyrin III + Fe(2+) [RHEA:49572]

Not placed at a step:
Other members. Genes: J057_05096 (N6VWT1)

Pathway: protoheme biosynthesis (porphyrin-containing compound metabolism) in Marinobacter nanhaiticus D15-8W.
